A KEGG organism pathway
Organism: Advenella kashmirensis (Prokaryotes > Bacteria > Betaproteobacteria > Advenella)
Derived from the reference map by orthology, which does not show that the pathway is active here.

Reactions:
- 1D-myo-Inositol 3-phosphate => myo-Inositol. 1D-myo-Inositol 3-phosphate + H2O <=> myo-Inositol + Orthophosphate (R01187, EC 3.1.3.25). Catalysed by myo-inositol-1(or 4)-monophosphatase: TKWG_17130, TKWG_18590.
- Inositol 1-phosphate => myo-Inositol. Inositol 1-phosphate + H2O <=> myo-Inositol + Orthophosphate (R01185, EC 3.1.3.25). Catalysed by myo-inositol-1(or 4)-monophosphatase: TKWG_17130, TKWG_18590.
- 3-Oxopropanoate => Acetyl-CoA. 3-Oxopropanoate + CoA + NAD+ <=> Acetyl-CoA + CO2 + NADH + H+ (R00705, EC 1.2.1.18, 1.2.1.27). Catalysed by malonate-semialdehyde dehydrogenase (acetylating) / methylmalonate-semialdehyde dehydrogenase: TKWG_07480, TKWG_23095.
- 3-Oxopropanoate => Acetyl-CoA. 3-Oxopropanoate + CoA + NADP+ <=> Acetyl-CoA + CO2 + NADPH + H+ (R00706, EC 1.2.1.18). Catalysed by malonate-semialdehyde dehydrogenase (acetylating) / methylmalonate-semialdehyde dehydrogenase: TKWG_07480, TKWG_23095.
- Glycerone phosphate => D-Glyceraldehyde 3-phosphate. D-Glyceraldehyde 3-phosphate <=> Glycerone phosphate (R01015, EC 5.3.1.1). Catalysed by triosephosphate isomerase (TIM): tpiA (TKWG_09355).
- myo-Inositol 4-phosphate => myo-Inositol. myo-Inositol 4-phosphate + H2O <=> myo-Inositol + Orthophosphate (R01186, EC 3.1.3.25). Catalysed by myo-inositol-1(or 4)-monophosphatase: TKWG_17130, TKWG_18590.

This pathway is Inositol phosphate metabolism - Advenella kashmirensis.
KEGG pathway aka00562
Class: Metabolism > Carbohydrate metabolism
